One subsystem of EMBL GEMs Deinococcus frigens DSM 12807, a genome-scale metabolic model of Deinococcus frigens DSM 12807: 9 reactions and 1 gene.
The model file names no subsystems; reactions are grouped by the subsystem or pathway that their identifiers have in BiGG, VMH, KEGG or MetaCyc, so a group may be only a fragment of its pathway.

1. FASm220
   3 H+ + (S)-Methylmalonyl-CoA + 2 NADPH + Arachidic acid -> CO2 + CoA + H2O + 2 NADP+ + Methyl behenic acid  (cytosol)
   Genes: WP_029478446.1

2. FASm240
   3 H+ + (S)-Methylmalonyl-CoA + 2 NADPH + Methyl behenic acid -> CO2 + CoA + H2O + 2 NADP+ + Dimethyl lignoceric acid  (cytosol)
   Genes: WP_029478446.1

3. FASm260
   3 H+ + (S)-Methylmalonyl-CoA + 2 NADPH + Dimethyl lignoceric acid -> CO2 + CoA + H2O + 2 NADP+ + Tri-methyl hexacosanoate  (cytosol)
   Genes: WP_029478446.1

4. FASm280
   3 H+ + (S)-Methylmalonyl-CoA + 2 NADPH + Tri-methyl hexacosanoate -> CO2 + CoA + H2O + 2 NADP+ + Tetra-methyl octacosanoate  (cytosol)
   Genes: WP_029478446.1

5. PDIMAS
   2 H+ + 2 Tetra-methyl octacosanoate + Phthiocerol A -> 2 H2O + Phthiocerol dimycocerosate A (Mtb)  (cytosol)

6. PREPTHS
   14 H+ + 2 Malonyl-CoA + 2 (S)-Methylmalonyl-CoA + 10 NADPH + Eicosanoyl-ACP (n-C20:0) -> 2 CO2 + 4 CoA + 5 H2O + 10 NADP+ + Phthiocerol precursor bound ACP  (cytosol)

7. PREPHACPH
   H2O + Phthiocerol precursor bound ACP -> Acyl carrier protein + H+ + Phthiocerol precursor  (cytosol)

8. PHTHDLS
   H+ + Phthiocerol precursor -> CO2 + Phthiodolone  (cytosol)

9. PHTHS
   S-Adenosyl-L-methionine + NADPH + Phthiodolone -> S-Adenosyl-L-homocysteine + NADP+ + Phthiocerol A  (cytosol)

Subsystem: Membrane Metabolism